Organism: Kineobactrum sediminis. Proteins placed by automatic annotation (unreviewed entries).

Member: 5-amino-6-(D-ribitylamino)uracil--L-tyrosine 4-hydroxyphenyl transferase (EC 2.5.1.147); 7,8-didemethyl-8-hydroxy-5-deazariboflavin synthase (EC 4.3.1.32). Genes: fbiC (CWI75_06945, A0A2N5Y4W8)
  5-amino-6-(D-ribitylamino)uracil + L-tyrosine + S-adenosyl-L-methionine = 5-amino-5-(4-hydroxybenzyl)-6-(D-ribitylimino)-5,6-dihydrouracil + 2-iminoacetate + 5'-deoxyadenosine + L-methionine + H(+) [RHEA:55200]
  5-amino-5-(4-hydroxybenzyl)-6-(D-ribitylimino)-5,6-dihydrouracil + S-adenosyl-L-methionine = 7,8-didemethyl-8-hydroxy-5-deazariboflavin + 5'-deoxyadenosine + L-methionine + NH4(+) + H(+) [RHEA:55204]

Pathway: coenzyme F0 biosynthesis (cofactor biosynthesis) in Kineobactrum sediminis.
